Organism: Barrientosiimonas endolithica NBRC 110608, genome GCF_030296655.1 (Actinomycetota); 3 of 8 orthologous groups of one pathway present.

- PlsC, 1-acyl-sn-glycerol-3-phosphate acyltransferase (COG0204; EC 2.3.1.51): QUE40_RS00845 (WP_142007793.1, 222 aa), QUE40_RS01820 (WP_289232147.1, 296 aa), QUE40_RS06820 (WP_236022278.1, 316 aa), QUE40_RS07335 (WP_289232751.1, 254 aa), QUE40_RS08135 (WP_289233144.1, 115 aa), QUE40_RS11440 (WP_142007537.1, 242 aa)
- CdsA, CDP-diglyceride synthetase (COG0575; EC 2.7.7.41): QUE40_RS11045 (WP_289230991.1, 294 aa)
- PgsA, Phosphatidylglycerophosphate synthase (COG0558; EC 2.7.8.5): QUE40_RS08060 (WP_289232827.1, 206 aa), QUE40_RS08335 (WP_142005245.1, 208 aa)
Not found in this genome: PlsB (COG2937), Cls (COG1502), Psd (COG0688), PgpA (COG1267), PgpB (COG0671)

Pathway or system: Phospholipid biosynthesis.
